Organism: Solanum tuberosum
Source: MapMan bin assignment (Mercator4 v7, UniTato)

Genes assigned to this bin (3):
- Soltu.DM.05G010340
- Soltu.DM.07G027250
- Soltu.DM.10G001120

MapMan bin: RNA processing > mRNA modification > Cleavage Factor I (CF-Im) complex > component *(CPFS6/CFIm68)
Identifier: 15.4.5.2
Parent bin: RNA processing > mRNA modification > Cleavage Factor I (CF-Im) complex
